Propanoate metabolism - Rhodovastum atsumiense
KEGG pathway rap00640
Organism: Rhodovastum atsumiense (Prokaryotes > Bacteria > Alphaproteobacteria > Rhodovastum)
Genes are placed on KEGG's reference pathway by orthology. The organism may not use every step.
Class: Metabolism > Carbohydrate metabolism

[Methylcitrate cycle (module M00982, complete in this genome)]
1) Oxaloacetate + Propanoyl-CoA <=> 2-Methylcitrate. 2-Methylcitrate + CoA <=> Propanoyl-CoA + Oxaloacetate + H2O (R00931, EC 2.3.3.5). Catalysed by 2-methylcitrate synthase: prpC (RHOA_1129).
2) 2-Methylcitrate => 2-Methyl-trans-aconitate. 2-Methylcitrate <=> 2-Methyl-trans-aconitate + H2O (R11263, EC 4.2.1.117). Catalysed by 2-methylcitrate dehydratase (2-methyl-trans-aconitate forming): acnM (RHOA_4300).
3) 2-Methyl-trans-aconitate <=> (Z)-But-2-ene-1,2,3-tricarboxylate (R11264, EC 5.3.3.-). Catalysed by 2-methylaconitate isomerase: RHOA_4299.
Alternative to steps 2-3: 2-Methylcitrate => (Z)-But-2-ene-1,2,3-tricarboxylate. 2-Methylcitrate <=> (Z)-But-2-ene-1,2,3-tricarboxylate + H2O (R04424, EC 4.2.1.79). Catalysed by 2-methylcitrate dehydratase: RHOA_0523, prpD (RHOA_1130).
4) (Z)-But-2-ene-1,2,3-tricarboxylate <=> (2S,3R)-3-Hydroxybutane-1,2,3-tricarboxylate. (2S,3R)-3-Hydroxybutane-1,2,3-tricarboxylate <=> (Z)-But-2-ene-1,2,3-tricarboxylate + H2O (R04425, EC 4.2.1.99). Catalysed by aconitate hydratase A / 2-methylisocitrate dehydratase: acnA (RHOA_2063).
5) (2S,3R)-3-Hydroxybutane-1,2,3-tricarboxylate <=> Succinate. (2S,3R)-3-Hydroxybutane-1,2,3-tricarboxylate <=> Pyruvate + Succinate (R00409, EC 4.1.3.30). Catalysed by methylisocitrate lyase: mmgF (RHOA_6134).
6) Succinate => Fumarate. Quinone + Succinate <=> Hydroquinone + Fumarate (R02164, EC 1.3.5.1). Catalysed by succinate dehydrogenase flavoprotein subunit: sdhA (RHOA_3011); succinate dehydrogenase iron-sulfur subunit: sdhB (RHOA_3010); succinate dehydrogenase cytochrome b subunit: RHOA_3013; succinate dehydrogenase membrane anchor subunit: RHOA_3012.
7) Fumarate => (S)-Malate. (S)-Malate <=> Fumarate + H2O (R01082, EC 4.2.1.2). Catalysed by fumarate hydratase, class I: fumA (RHOA_0866); fumarate hydratase, class II: fumC (RHOA_0873).
8) (S)-Malate => Oxaloacetate. (S)-Malate + NAD+ <=> Oxaloacetate + NADH + H+ (R00342, EC 1.1.1.37). Catalysed by malate dehydrogenase: mdh (RHOA_1887).

[Propanoyl-CoA metabolism, propanoyl-CoA => succinyl-CoA (module M00741, partly present)]
1) Propanoyl-CoA => (S)-Methylmalonyl-CoA. Reaction R01859. No gene is listed for this step.
2) (S)-Methylmalonyl-CoA <=> (R)-Methylmalonyl-CoA. (R)-Methylmalonyl-CoA <=> (S)-Methylmalonyl-CoA (R02765, EC 5.1.99.1). Catalysed by methylmalonyl-CoA/ethylmalonyl-CoA epimerase: epi (RHOA_2181).
3) (R)-Methylmalonyl-CoA <=> Succinyl-CoA (R00833, EC 5.4.99.2). Catalysed by methylmalonyl-CoA mutase: RHOA_2173, scpA (RHOA_2174).

[Further reactions]
Propanoyl-CoA <=> Propenoyl-CoA. Electron-transferring flavoprotein + Propanoyl-CoA <=> Reduced electron-transferring flavoprotein + Propenoyl-CoA (R04432, EC 1.3.8.1). Catalysed by butyryl-CoA dehydrogenase: mmgC (RHOA_2123).
Propenoyl-CoA <=> 3-Hydroxypropionyl-CoA. 3-Hydroxypropionyl-CoA <=> Propenoyl-CoA + H2O (R03045, EC 4.2.1.17). Catalysed by enoyl-CoA hydratase: fadB (RHOA_1907).
3-Oxopropanoate => Acetyl-CoA. 3-Oxopropanoate + CoA + NAD+ <=> Acetyl-CoA + CO2 + NADH + H+ (R00705, EC 1.2.1.18, 1.2.1.27). Catalysed by malonate-semialdehyde dehydrogenase (acetylating) / methylmalonate-semialdehyde dehydrogenase: bauC (RHOA_3846), bauC (RHOA_5765).
3-Oxopropanoate => Acetyl-CoA. 3-Oxopropanoate + CoA + NADP+ <=> Acetyl-CoA + CO2 + NADPH + H+ (R00706, EC 1.2.1.18). Catalysed by malonate-semialdehyde dehydrogenase (acetylating) / methylmalonate-semialdehyde dehydrogenase: bauC.
Propanoyl-CoA <=> Propionyladenylate. Propionyladenylate + CoA <=> AMP + Propanoyl-CoA (R00926, EC 6.2.1.1, 6.2.1.17). Catalysed by acetyl-CoA synthetase: acs (RHOA_1841), acsA (RHOA_2126); propionyl-CoA synthetase: RHOA_5335.
Propionyladenylate <=> Propanoate. ATP + Propanoate <=> Diphosphate + Propionyladenylate (R01354, EC 6.2.1.1, 6.2.1.17). Catalysed by acetyl-CoA synthetase: acs, acsA; propionyl-CoA synthetase: RHOA_5335.
Propanoyl phosphate <=> Propanoyl-CoA. Propanoyl-CoA + Orthophosphate <=> Propanoyl phosphate + CoA (R00921, EC 2.3.1.8). Catalysed by phosphate acetyltransferase: pta (RHOA_5223), RHOA_5473; phosphate acetyltransferase: pta (RHOA_1053).
2-Oxobutanoate <=> Propanoyl-CoA. 2-Oxobutanoate + CoA <=> Propanoyl-CoA + Formate (R06987, EC 2.3.1.54). Catalysed by formate C-acetyltransferase: pflB (RHOA_0781), pflB (RHOA_4572).
Thiamin diphosphate + 2-Oxobutanoate => 2-(alpha-Hydroxypropyl)thiamine diphosphate. 2-Oxobutanoate + Thiamin diphosphate <=> 2-(alpha-Hydroxypropyl)thiamine diphosphate + CO2 (R10996, EC 1.2.4.4). Catalysed by 2-oxoisovalerate dehydrogenase E1 component subunit alpha: bkdA (RHOA_5604); 2-oxoisovalerate dehydrogenase E1 component subunit beta: bkdA (RHOA_5603).
2-(alpha-Hydroxypropyl)thiamine diphosphate + Enzyme N6-(lipoyl)lysine <=> Enzyme N6-(S-propyldihydrolipoyl)lysine + Thiamin diphosphate (R10997, EC 1.2.4.4). Catalysed by 2-oxoisovalerate dehydrogenase E1 component subunit alpha: bkdA; 2-oxoisovalerate dehydrogenase E1 component subunit beta: bkdA.
Enzyme N6-(S-propyldihydrolipoyl)lysine => Enzyme N6-(dihydrolipoyl)lysine + Propanoyl-CoA. Propanoyl-CoA + Enzyme N6-(dihydrolipoyl)lysine <=> CoA + Enzyme N6-(S-propyldihydrolipoyl)lysine (R10998, EC 2.3.1.168). Catalysed by 2-oxoisovalerate dehydrogenase E2 component (dihydrolipoyl transacylase): bkdB (RHOA_5602).
Enzyme N6-(dihydrolipoyl)lysine => Enzyme N6-(lipoyl)lysine. Enzyme N6-(dihydrolipoyl)lysine + NAD+ <=> Enzyme N6-(lipoyl)lysine + NADH + H+ (R07618, EC 1.8.1.4). Catalysed by dihydrolipoyl dehydrogenase: lpdA (RHOA_1184), lpd (RHOA_1882), lpd (RHOA_6052).
Propanoate <=> Propanoyl-CoA. Acetyl-CoA + Propanoate <=> Acetate + Propanoyl-CoA (R00928, EC 2.8.3.1). Catalysed by propionate CoA-transferase: RHOA_4261, RHOA_5784.
Propanoate <=> Propanoyl phosphate. ATP + Propanoate <=> ADP + Propanoyl phosphate (R01353, EC 2.7.2.1). Catalysed by acetate kinase: ackA (RHOA_0526), ackA (RHOA_1052), ackA (RHOA_4390), tdcD (RHOA_4570), ackA (RHOA_5221), ackA (RHOA_5435).
Propenoyl-CoA => Propanoyl-CoA. Propanoyl-CoA + NADP+ <=> Propenoyl-CoA + NADPH + H+ (R00919, EC 1.3.1.-). Catalysed by acrylyl-CoA reductase (NADPH): yhdH (RHOA_4704).
3-Oxopropanoate <=> beta-Alanine. L-Alanine + 3-Oxopropanoate <=> Pyruvate + beta-Alanine (R00907, EC 2.6.1.18). Catalysed by beta-alanine--pyruvate transaminase: aptA (RHOA_5766).
beta-Alanine <=> 3-Oxopropanoate. beta-Alanine + 2-Oxoglutarate <=> 3-Oxopropanoate + L-Glutamate (R00908, EC 2.6.1.19). Catalysed by 4-aminobutyrate aminotransferase / (S)-3-amino-2-methylpropionate transaminase / 5-aminovalerate transaminase: puuE (RHOA_1308), puuE (RHOA_4281).
Acetyl-CoA => Malonyl-CoA. ATP + Acetyl-CoA + HCO3- <=> ADP + Orthophosphate + Malonyl-CoA (R00742, EC 6.4.1.2). Catalysed by acetyl-CoA carboxylase, biotin carboxylase subunit: accC (RHOA_1746); acetyl-CoA carboxylase carboxyl transferase subunit alpha: accA (RHOA_5402); acetyl-CoA carboxylase carboxyl transferase subunit beta: accD (RHOA_2914); acetyl-CoA carboxylase biotin carboxyl carrier protein: accB (RHOA_1747).
(S)-Methylmalonate semialdehyde => Propanoyl-CoA. (S)-Methylmalonate semialdehyde + CoA + NAD+ <=> Propanoyl-CoA + CO2 + NADH + H+ (R00935, EC 1.2.1.27). Catalysed by malonate-semialdehyde dehydrogenase (acetylating) / methylmalonate-semialdehyde dehydrogenase: bauC.
Succinate <=> Succinyl-CoA. ATP + Succinate + CoA <=> ADP + Orthophosphate + Succinyl-CoA (R00405, EC 6.2.1.5). Catalysed by succinyl-CoA synthetase alpha subunit: sucD (RHOA_1885); succinyl-CoA synthetase beta subunit: sucC (RHOA_1886).
2-Hydroxybutanoic acid <=> 2-Oxobutanoate. 2-Hydroxybutanoic acid + NAD+ <=> 2-Oxobutanoate + NADH + H+ (R01000, EC 1.1.1.27). Catalysed by L-lactate dehydrogenase: RHOA_6257.
Methylglyoxal => Hydroxyacetone. Methylglyoxal + NADPH + H+ <=> Hydroxyacetone + NADP+ (R02528, EC 1.1.1.-). Catalysed by NADP-dependent alcohol dehydrogenase: yqhD (RHOA_4617).
(S)-Lactate <=> Lactoyl-CoA. Lactoyl-CoA + Propanoate <=> (S)-Lactate + Propanoyl-CoA (R01449, EC 2.8.3.1). Catalysed by propionate CoA-transferase: RHOA_4261, RHOA_5784.

[Modules complete in this genome]
Methylcitrate cycle (M00982)
